Pathway: Naphthalene degradation - Candidatus Nitrotoga sp. AM1P
KEGG pathway nim00626
Organism: Candidatus Nitrotoga sp. AM1P (Prokaryotes > Bacteria > Betaproteobacteria > Nitrotoga)
Projected from a reference pathway through KEGG orthologs, so not all of it need apply to this organism.
Class: Metabolism > Xenobiotics biodegradation and metabolism

Reactions
1-Hydroxymethylnaphthalene => 1-Naphthaldehyde. 1-Hydroxymethylnaphthalene + NAD+ <=> 1-Naphthaldehyde + NADH + H+ (R06917, EC 1.1.1.1). Catalysed by S-(hydroxymethyl)glutathione dehydrogenase / alcohol dehydrogenase: W01_04540.
(2-Naphthyl)methanol => 2-Naphthaldehyde. (2-Naphthyl)methanol + NAD+ <=> 2-Naphthaldehyde + NADH + H+ (R06927, EC 1.1.1.1). Catalysed by S-(hydroxymethyl)glutathione dehydrogenase / alcohol dehydrogenase: W01_04540.
